S-adenosylmethioninamine biosynthesis in Cyprinus carpio carpio

Class: Amine and polyamine biosynthesis. Proteins placed by automatic annotation (unreviewed entries).

Sub-pathway: S-adenosylmethioninamine from S-adenosyl-L-methionine
Step 1 of 1: adenosylmethionine decarboxylase (EC 4.1.1.50). Genes: ENSCCRG00000055759.1 (A0A8C0YIE2), ENSCCRG00000006148.2 (A0A8C0YMI6)
  S-adenosyl-L-methionine + H(+) = S-adenosyl 3-(methylsulfanyl)propylamine + CO2 [RHEA:15981]
